EMBL GEMs Bacillus niameyensis SIT3: Fatty acid activation
Organism: Bacillus niameyensis SIT3
3 reactions and 2 genes.
The model file names no subsystems; reactions are grouped by the subsystem or pathway that their identifiers have in BiGG, VMH, KEGG or MetaCyc, so a group may be only a fragment of its pathway.

1. Fatty acid  CoA ligase  hexadecanoate, EC 6.2.1.3
   ATP + Coenzyme A + Hexadecanoate (n-C16:0) => AMP + Palmitoyl-CoA (n-C16:0CoA) + Diphosphate  (cytosol)
   Genes: WP_062104468.1 or WP_062109991.1

2. Fatty acid  CoA ligase  hexadecenoate
   ATP + Coenzyme A + Hexadecenoate (n-C16:1) => AMP + Hexadecenoyl-CoA (n-C16:1CoA) + Diphosphate  (cytosol)
   Genes: WP_062104468.1 or WP_062109991.1

3. Fatty acid  CoA ligase  octadecenoate
   ATP + Coenzyme A + Octadecenoate (n-C18:1) => AMP + Octadecenoyl-CoA (n-C18:1CoA) + Diphosphate  (cytosol)
   Genes: WP_062104468.1 or WP_062109991.1

Genes: WP_062104468.1, WP_062109991.1